Fatty acid synthesis in Fusobacterium nucleatum subsp vincentii 3 1 36A2
Subsystem of AGORA2 Fusobacterium nucleatum subsp vincentii 3 1 36A2, a genome-scale metabolic model of Fusobacterium nucleatum subsp vincentii 3 1 36A2, version 2.01. It holds 120 reactions and 9 genes.

- 10-methyl-undecanoyl-ACP + H+ + Malonyl-[acyl-carrier protein] → 12-methyl-3-oxo-tridecanoyl-ACP + acyl carrier protein + CO2 in the cytosol. 10-methyl-undecanoyl-ACPmalonyl-[acyl-carrier-protein] C-acyltransferase (decarboxylating) (EC 2.3.1.41), encoded by 68766.4.peg.415 and 68766.4.peg.418.
- 12-methyl-3-oxo-tridecanoyl-ACP + H+ + NADPH ⇌ 12-methyl-3-hydroxy-tridecanoyl-ACP + NADP+ in the cytosol. 12-methyl-3-oxo-tridecanoyl-ACPNADP+ oxidoreductase (EC 1.1.1.100), encoded by 68766.4.peg.1004 or 68766.4.peg.487 or 68766.4.peg.684.
- 12-methyl-3-hydroxy-tridecanoyl-ACP → 12-methyl-trans-tridec-2-enoyl-ACP + H2O in the cytosol. 12-methyl-3-hydroxy-tridecanoyl-ACP hydro-lyase (EC 4.2.1.59), encoded by 68766.4.peg.762.
- 12-methyl-tridecanoyl-ACP + H+ + Malonyl-[acyl-carrier protein] → 14-methyl-3-oxo-pentadecanoyl-ACP + acyl carrier protein + CO2 in the cytosol. 12-methyl-tridecanoyl-ACPmalonyl-[acyl-carrier-protein] C-acyltransferase (decarboxylating) (EC 2.3.1.41), encoded by 68766.4.peg.415 and 68766.4.peg.418.
- 14-methyl-3-oxo-pentadecanoyl-ACP + H+ + NADPH ⇌ 14-methyl-3-hydroxy-pentadecanoyl-ACP + NADP+ in the cytosol. 14-methyl-3-oxo-pentadecanoyl-ACPNADP+ oxidoreductase (EC 1.1.1.100), encoded by 68766.4.peg.1004 or 68766.4.peg.487 or 68766.4.peg.684.
- 14-methyl-3-hydroxy-pentadecanoyl-ACP → 14-methyl-trans-pentadec-2-enoyl-ACP + H2O in the cytosol. 14-methyl-3-hydroxy-pentadecanoyl-ACP hydro-lyase (EC 4.2.1.59), encoded by 68766.4.peg.762.
- 2-methylpropionyl-ACP,isobutyryl-ACP + H+ + Malonyl-[acyl-carrier protein] → 4-methyl-3-oxo-pentanoyl-ACP + acyl carrier protein + CO2 in the cytosol. 2-methylpropionyl-ACPmalonyl-[acyl-carrier-protein] C-acyltransferase (decarboxylating) (EC 2.3.1.41), encoded by 68766.4.peg.415 and 68766.4.peg.418.
- 4-methyl-3-oxo-pentanoyl-ACP + H+ + NADPH ⇌ 4-methyl-3-hydroxy-pentanoyl-ACP + NADP+ in the cytosol. 4-methyl-3-oxo-pentanoyl-ACPNADP+ oxidoreductase (EC 1.1.1.100), encoded by 68766.4.peg.1004 or 68766.4.peg.487 or 68766.4.peg.684.
- 4-methyl-3-hydroxy-pentanoyl-ACP → 4-methyl-trans-pent-2-enoyl-ACP + H2O in the cytosol. 4-methyl-3-hydroxy-pentanoyl-ACP hydro-lyase (EC 4.2.1.59), encoded by 68766.4.peg.762.
- 3-methylbutanoyl-ACP,isovaleryl-ACP + H+ + Malonyl-[acyl-carrier protein] → 5-methyl-3-oxo-hexanoyl-ACP + acyl carrier protein + CO2 in the cytosol. 3-methylbutanoyl-ACPmalonyl-[acyl-carrier-protein] C-acyltransferase (decarboxylating) (EC 2.3.1.41), encoded by 68766.4.peg.415 and 68766.4.peg.418.
- 5-methyl-3-oxo-hexanoyl-ACP + H+ + NADPH ⇌ 5-methyl-3-hydroxy-hexanoyl-ACP + NADP+ in the cytosol. 5-methyl-3-oxo-hexanoyl-ACPNADP+ oxidoreductase (EC 1.1.1.100), encoded by 68766.4.peg.1004 or 68766.4.peg.487 or 68766.4.peg.684.
- 5-methyl-3-hydroxy-hexanoyl-ACP → 5-methyl-trans-hex-2-enoyl-ACP + H2O in the cytosol. 5-methyl-3-hydroxy-hexanoyl-ACP hydro-lyase (EC 4.2.1.59), encoded by 68766.4.peg.762.
- 5-methyl-trans-hex-2-enoyl-ACP + H+ + NADPH → 5-methyl-hexanoyl-ACP + NADP+ in the cytosol. 5mthex2eACP[c][e]:nad[c]P+ oxidoreductase (A-specific) (EC 1.3.1.10), no gene assigned.
- 5-methyl-hexanoyl-ACP + H+ + Malonyl-[acyl-carrier protein] → 7-methyl-3-oxo-octanoyl-ACP + acyl carrier protein + CO2 in the cytosol. 5-methyl-hexanoyl-ACPmalonyl-[acyl-carrier-protein] C-acyltransferase (decarboxylating) (EC 2.3.1.41), encoded by 68766.4.peg.415 and 68766.4.peg.418.
- 7-methyl-3-oxo-octanoyl-ACP + H+ + NADPH ⇌ 7-methyl-3-hydroxy-octanoyl-ACP + NADP+ in the cytosol. 7-methyl-3-oxo-octanoyl-ACPNADP+ oxidoreductase (EC 1.1.1.100), encoded by 68766.4.peg.1004 or 68766.4.peg.487 or 68766.4.peg.684.
- 7-methyl-3-hydroxy-octanoyl-ACP → 7-methyl-trans-oct-2-enoyl-ACP + H2O in the cytosol. 7-methyl-3-hydroxy-octanoyl-ACP hydro-lyase (EC 4.2.1.59), encoded by 68766.4.peg.762.
- 7-methyl-trans-oct-2-enoyl-ACP + H+ + NADPH → 7-methyl-octanoyl-ACP + NADP+ in the cytosol. 7mtoct2eACP[c][e]:nad[c]P+ oxidoreductase (A-specific) (EC 1.3.1.10), no gene assigned.
- 7-methyl-octanoyl-ACP + H+ + Malonyl-[acyl-carrier protein] → 9-methyl-3-oxo-decanoyl-ACP + acyl carrier protein + CO2 in the cytosol. 7-methyl-octanoyl-ACPmalonyl-[acyl-carrier-protein] C-acyltransferase (decarboxylating) (EC 2.3.1.41), encoded by 68766.4.peg.415 and 68766.4.peg.418.
- 9-methyl-3-oxo-decanoyl-ACP + H+ + NADPH ⇌ 9-methyl-3-hydroxy-decanoyl-ACP + NADP+ in the cytosol. 9-methyl-3-oxo-decanoyl-ACPNADP+ oxidoreductase (EC 1.1.1.100), encoded by 68766.4.peg.1004 or 68766.4.peg.487 or 68766.4.peg.684.
- 9-methyl-3-hydroxy-decanoyl-ACP → 9-methyl-trans-dec-2-enoyl-ACP + H2O in the cytosol. 9-methyl-3-hydroxy-decanoyl-ACP hydro-lyase (EC 4.2.1.59), encoded by 68766.4.peg.762.
- 9-methyl-trans-dec-2-enoyl-ACP + H+ + NADPH → 9-methyl-decanoyl-ACP + NADP+ in the cytosol. 9mtdec2eACP[c][e]:nad[c]P+ oxidoreductase (A-specific (EC 1.3.1.10), no gene assigned.
- 9-methyl-decanoyl-ACP + H+ + Malonyl-[acyl-carrier protein] → 11-methyl-3-oxo-dodecanoyl-ACP + acyl carrier protein + CO2 in the cytosol. 9-methyl-decanoyl-ACPmalonyl-[acyl-carrier-protein] C-acyltransferase (decarboxylating) (EC 2.3.1.41), encoded by 68766.4.peg.415 and 68766.4.peg.418.
- 11-methyl-3-oxo-dodecanoyl-ACP + H+ + NADPH ⇌ 11-methyl-3-hydroxy-dodecanoyl-ACP + NADP+ in the cytosol. 11-methyl-3-oxo-dodecanoyl-ACPNADP+ oxidoreductase (EC 1.1.1.100), encoded by 68766.4.peg.1004 or 68766.4.peg.487 or 68766.4.peg.684.
- 11-methyl-3-hydroxy-dodecanoyl-ACP → 11-methyl-trans-dodec-2-enoyl-ACP + H2O in the cytosol. 11-methyl-3-hydroxy-dodecanoyl-ACP hydro-lyase (EC 4.2.1.59), encoded by 68766.4.peg.762.
- 11-methyl-trans-dodec-2-enoyl-ACP + H+ + NADPH → 11-methyl-dodecanoyl-ACP + NADP+ in the cytosol. 11mtddec2eACP[c][e]:nad[c]P+ oxidoreductase (A-specific) (EC 1.3.1.10), no gene assigned.
- 11-methyl-dodecanoyl-ACP + H+ + Malonyl-[acyl-carrier protein] → 13-methyl-3-oxo-tetra-decanoyl-ACP + acyl carrier protein + CO2 in the cytosol. 11-methyl-dodecanoyl-ACPmalonyl-[acyl-carrier-protein] C-acyltransferase (decarboxylating) (EC 2.3.1.41), encoded by 68766.4.peg.415 and 68766.4.peg.418.
- 13-methyl-3-oxo-tetra-decanoyl-ACP + H+ + NADPH ⇌ 13-methyl-3-hydroxy-tetra-decanoyl-ACP + NADP+ in the cytosol. 13-methyl-3-oxo-tetra-decanoyl-ACPNADP+ oxidoreductase (EC 1.1.1.100), encoded by 68766.4.peg.1004 or 68766.4.peg.487 or 68766.4.peg.684.
- 13-methyl-3-hydroxy-tetra-decanoyl-ACP → 13-methyl-trans-tetra-dec-2-enoyl-ACP + H2O in the cytosol. 13-methyl-3-hydroxy-tetra-decanoyl-ACP hydro-lyase (EC 4.2.1.59), encoded by 68766.4.peg.762.
- 13-methyl-trans-tetra-dec-2-enoyl-ACP + H+ + NADPH → 13-methyl-tetra-decanoyl-ACP + NADP+ in the cytosol. 13mtmrs2eACP[c][e]:nad[c]P+ oxidoreductase (A-specific) (EC 1.3.1.10), no gene assigned.
- 13-methyl-tetra-decanoyl-ACP + H+ + Malonyl-[acyl-carrier protein] → 15-methyl-3-oxo-hexa-decanoyl-ACP + acyl carrier protein + CO2 in the cytosol. 13-methyl-tetra-decanoyl-ACPmalonyl-[acyl-carrier-protein] C-acyltransferase (decarboxylating) (EC 2.3.1.41), encoded by 68766.4.peg.415 and 68766.4.peg.418.
- 15-methyl-3-oxo-hexa-decanoyl-ACP + H+ + NADPH ⇌ 15-methyl-3-hydroxy-hexa-decanoyl-ACP + NADP+ in the cytosol. 15-methyl-3-oxo-hexa-decanoyl-ACPNADP+ oxidoreductase (EC 1.1.1.100), encoded by 68766.4.peg.1004 or 68766.4.peg.487 or 68766.4.peg.684.
- 15-methyl-3-hydroxy-hexa-decanoyl-ACP → 15-methyl-trans-hexa-dec-2-enoyl-ACP + H2O in the cytosol. 15-methyl-3-hydroxy-hexa-decanoyl-ACP hydro-lyase (EC 4.2.1.59), encoded by 68766.4.peg.762.
- 15-methyl-trans-hexa-dec-2-enoyl-ACP + H+ + NADH → 15-methyl-hexa-decanoyl-ACP + NAD+ in the cytosol. 15-methyl-trans-hexa-dec-2-enoyl-ACPNAD+ oxidoreductase (A-specific) (EC 1.3.1.9), no gene assigned.
- 2-methylbutanoyl-ACP,2-methylbutyryl-ACP + H+ + Malonyl-[acyl-carrier protein] → 4-methyl-3-oxo-hexanoyl-ACP + acyl carrier protein + CO2 in the cytosol. 4-methyl-3-oxo-hexanoyl-ACPmalonyl-[acyl-carrier-protein] C-acyltransferase (decarboxylating) (EC 2.3.1.41), encoded by 68766.4.peg.415 and 68766.4.peg.418.
- 4-methyl-3-oxo-hexanoyl-ACP + H+ + NADPH ⇌ 4-methyl-3-hydroxy-hexanoyl-ACP + NADP+ in the cytosol. 4-methyl-3-oxo-hexanoyl-ACPNADP+ oxidoreductase (EC 1.1.1.100), encoded by 68766.4.peg.1004 or 68766.4.peg.487 or 68766.4.peg.684.
- 4-methyl-3-hydroxy-hexanoyl-ACP → 4-methyl-trans-hex-2-enoyl-ACP + H2O in the cytosol. 4-methyl-3-hydroxy-hexanoyl-ACP hydro-lyase (EC 4.2.1.59), encoded by 68766.4.peg.762.
- 4-methyl-trans-hex-2-enoyl-ACP + H+ + NADH → 4-methyl-hexanoyl-ACP + NAD+ in the cytosol. 4-methyl-trans-hex-2-enoyl-ACPNAD+ oxidoreductase (A-specific) (EC 1.3.1.9), no gene assigned.
- 4-methyl-hexanoyl-ACP + H+ + Malonyl-[acyl-carrier protein] → 6-methyl-3-oxo-octanoyl-ACP + acyl carrier protein + CO2 in the cytosol. 4-methyl-hexanoyl-ACPmalonyl-[acyl-carrier-protein] C-acyltransferase (decarboxylating) (EC 2.3.1.41), encoded by 68766.4.peg.415 and 68766.4.peg.418.
- 6-methyl-3-oxo-octanoyl-ACP + H+ + NADPH ⇌ 6-methyl-3-hydroxy-octanoyl-ACP + NADP+ in the cytosol. 6-methyl-3-oxo-octanoyl-ACPNADP+ oxidoreductase (EC 1.1.1.100), encoded by 68766.4.peg.1004 or 68766.4.peg.487 or 68766.4.peg.684.
- 6-methyl-3-hydroxy-octanoyl-ACP → 6-methyl-trans-oct-2-enoyl-ACP + H2O in the cytosol. 6-methyl-3-hydroxy-octanoyl-ACP hydro-lyase (EC 4.2.1.59), encoded by 68766.4.peg.762.
- 6-methyl-trans-oct-2-enoyl-ACP + H+ + NADH → 6-methyl-octanoyl-ACP + NAD+ in the cytosol. 6-methyl-trans-oct-2-enoyl-ACPNAD+ oxidoreductase (A-specific) (EC 1.3.1.9), no gene assigned.
- 6-methyl-octanoyl-ACP + H+ + Malonyl-[acyl-carrier protein] → 8-methyl-3-oxo-decanoyl-ACP + acyl carrier protein + CO2 in the cytosol. 6-methyl-octanoyl-ACPmalonyl-[acyl-carrier-protein] C-acyltransferase (decarboxylating) (EC 2.3.1.41), encoded by 68766.4.peg.415 and 68766.4.peg.418.
- 8-methyl-3-oxo-decanoyl-ACP + H+ + NADPH ⇌ 8-methyl-3-hydroxy-decanoyl-ACP + NADP+ in the cytosol. 8-methyl-3-oxo-decanoyl-ACPNADP+ oxidoreductase (EC 1.1.1.100), encoded by 68766.4.peg.1004 or 68766.4.peg.487 or 68766.4.peg.684.
- 8-methyl-3-hydroxy-decanoyl-ACP → 8-methyl-trans-dec-2-enoyl-ACP + H2O in the cytosol. 8-methyl-3-hydroxy-decanoyl-ACP hydro-lyase (EC 4.2.1.59), encoded by 68766.4.peg.762.
- 8-methyl-trans-dec-2-enoyl-ACP + H+ + NADH → 8-methyl-decanoyl-ACP + NAD+ in the cytosol. 8-methyl-trans-dec-2-enoyl-ACPNAD+ oxidoreductase (A-specific) (EC 1.3.1.9), no gene assigned.
- 8-methyl-decanoyl-ACP + H+ + Malonyl-[acyl-carrier protein] → 10-methyl-3-oxo-dodecanoyl-ACP + acyl carrier protein + CO2 in the cytosol. 8-methyl-decanoyl-ACPmalonyl-[acyl-carrier-protein] C-acyltransferase (decarboxylating) (EC 2.3.1.41), encoded by 68766.4.peg.415 and 68766.4.peg.418.
- 10-methyl-3-oxo-dodecanoyl-ACP + H+ + NADPH ⇌ 10-methyl-3-hydroxy-dodecanoyl-ACP + NADP+ in the cytosol. 10-methyl-3-oxo-dodecanoyl-ACPNADP+ oxidoreductase (EC 1.1.1.100), encoded by 68766.4.peg.1004 or 68766.4.peg.487 or 68766.4.peg.684.
- 10-methyl-3-hydroxy-dodecanoyl-ACP → 10-methyl-trans-dodec-2-enoyl-ACP + H2O in the cytosol. 10-methyl-3-hydroxy-dodecanoyl-ACP hydro-lyase (EC 4.2.1.59), encoded by 68766.4.peg.762.
- 10-methyl-trans-dodec-2-enoyl-ACP + H+ + NADH → 10-methyl-dodecanoyl-ACP + NAD+ in the cytosol. 10-methyl-trans-dodec-2-enoyl-ACPNAD+ oxidoreductase (A-specific) (EC 1.3.1.9), no gene assigned.
- 10-methyl-dodecanoyl-ACP + H+ + Malonyl-[acyl-carrier protein] → 12-methyl-3-oxo-tetra-decanoyl-ACP + acyl carrier protein + CO2 in the cytosol. 10-methyl-dodecanoyl-ACPmalonyl-[acyl-carrier-protein] C-acyltransferase (decarboxylating) (EC 2.3.1.41), encoded by 68766.4.peg.415 and 68766.4.peg.418.
- 12-methyl-3-oxo-tetra-decanoyl-ACP + H+ + NADPH ⇌ 12-methyl-3-hydroxy-tetra-decanoyl-ACP + NADP+ in the cytosol. 12-methyl-3-oxo-tetra-decanoyl-ACPNADP+ oxidoreductase (EC 1.1.1.100), encoded by 68766.4.peg.1004 or 68766.4.peg.487 or 68766.4.peg.684.
- 12-methyl-3-hydroxy-tetra-decanoyl-ACP → 12-methyl-trans-tetra-dec-2-enoyl-ACP + H2O in the cytosol. 12-methyl-3-hydroxy-tetra-decanoyl-ACP hydro-lyase (EC 4.2.1.59), encoded by 68766.4.peg.762.
- 12-methyl-trans-tetra-dec-2-enoyl-ACP + H+ + NADH → 12-methyl-tetra-decanoyl-ACP + NAD+ in the cytosol. 12-methyl-trans-tetra-dec-2-enoyl-ACPNAD+ oxidoreductase (A-specific) (EC 1.3.1.9), no gene assigned.
- 12-methyl-tetra-decanoyl-ACP + H+ + Malonyl-[acyl-carrier protein] → 14-methyl-3-oxo-hexa-decanoyl-ACP + acyl carrier protein + CO2 in the cytosol. 12-methyl-tetra-decanoyl-ACPmalonyl-[acyl-carrier-protein] C-acyltransferase (decarboxylating) (EC 2.3.1.41), encoded by 68766.4.peg.415 and 68766.4.peg.418.
- 14-methyl-3-oxo-hexa-decanoyl-ACP + H+ + NADPH ⇌ 14-methyl-3-hydroxy-hexa-decanoyl-ACP + NADP+ in the cytosol. 14-methyl-3-oxo-hexa-decanoyl-ACPNADP+ oxidoreductase (EC 1.1.1.100), encoded by 68766.4.peg.1004 or 68766.4.peg.487 or 68766.4.peg.684.
- 14-methyl-3-hydroxy-hexa-decanoyl-ACP → 14-methyl-trans-hexa-dec-2-enoyl-ACP + H2O in the cytosol. 14-methyl-3-hydroxy-hexa-decanoyl-ACP hydro-lyase (EC 4.2.1.59), encoded by 68766.4.peg.762.
- 14-methyl-trans-hexa-dec-2-enoyl-ACP + H+ + NADPH → 14-methyl-hexa-decanoyl-ACP + NADP+ in the cytosol. 14mtpalm2eACP[c][e]:nad[c]P+ oxidoreductase (A-specific) (EC 1.3.1.10), no gene assigned.
- 4-methyl-pentanoyl-ACP + H+ + Malonyl-[acyl-carrier protein] → 6-methyl-3-oxo-heptanoyl-ACP + acyl carrier protein + CO2 in the cytosol. 4-methyl-pentanoyl-ACPmalonyl-[acyl-carrier-protein] C-acyltransferase (decarboxylating) (EC 2.3.1.41), encoded by 68766.4.peg.415 and 68766.4.peg.418.
- 6-methyl-3-oxo-heptanoyl-ACP + H+ + NADPH ⇌ 6-methyl-3-hydroxy-heptanoyl-ACP + NADP+ in the cytosol. 6-methyl-3-oxo-heptanoyl-ACPNADP+ oxidoreductase (EC 1.1.1.100), encoded by 68766.4.peg.1004 or 68766.4.peg.487 or 68766.4.peg.684.
- 6-methyl-3-hydroxy-heptanoyl-ACP → 6-methyl-trans-hept-2-enoyl-ACP + H2O in the cytosol. 6-methyl-3-hydroxy-heptanoyl-ACP hydro-lyase (EC 4.2.1.59), encoded by 68766.4.peg.762.
- 6-methyl-heptanoyl-ACP + H+ + Malonyl-[acyl-carrier protein] → 8-methyl-3-oxo-nonanoyl-ACP + acyl carrier protein + CO2 in the cytosol. 6-methyl-heptanoyl-ACPmalonyl-[acyl-carrier-protein] C-acyltransferase (decarboxylating) (EC 2.3.1.41), encoded by 68766.4.peg.415 and 68766.4.peg.418.
- 8-methyl-3-oxo-nonanoyl-ACP + H+ + NADPH ⇌ 8-methyl-3-hydroxy-nonanoyl-ACP + NADP+ in the cytosol. 8-methyl-3-oxo-nonanoyl-ACPNADP+ oxidoreductase (EC 1.1.1.100), encoded by 68766.4.peg.1004 or 68766.4.peg.487 or 68766.4.peg.684.
- 8-methyl-3-hydroxy-nonanoyl-ACP → 8-methyl-trans-non-2-enoyl-ACP + H2O in the cytosol. 8-methyl-3-hydroxy-nonanoyl-ACP hydro-lyase (EC 4.2.1.59), encoded by 68766.4.peg.762.
- 8-methyl-nonanoyl-ACP + H+ + Malonyl-[acyl-carrier protein] → 10-methyl-3-oxo-undecanoyl-ACP + acyl carrier protein + CO2 in the cytosol. 8-methyl-nonanoyl-ACPmalonyl-[acyl-carrier-protein] C-acyltransferase (decarboxylating) (EC 2.3.1.41), encoded by 68766.4.peg.415 and 68766.4.peg.418.
- 10-methyl-3-oxo-undecanoyl-ACP + H+ + NADPH ⇌ 10-methyl-3-hydroxy-undecanoyl-ACP + NADP+ in the cytosol. 10-methyl-3-oxo-undecanoyl-ACPNADP+ oxidoreductase (EC 1.1.1.100), encoded by 68766.4.peg.1004 or 68766.4.peg.487 or 68766.4.peg.684.
- 10-methyl-3-hydroxy-undecanoyl-ACP → 10-methyl-trans-undec-2-enoyl-ACP + H2O in the cytosol. 10-methyl-3-hydroxy-undecanoyl-ACP hydro-lyase (EC 4.2.1.59), encoded by 68766.4.peg.762.
- (R)-3-hydroxybutanoyl-CoA(4-) ⇌ crotonoyl-CoA(4-) + H2O in the cytosol. 3-hydroxyacyl-CoA ((R)-3-hydroxybutanoyl-CoA) (EC 4.2.1.55), encoded by 68766.4.peg.1124.
- (S)-3-hydroxybutanoyl-CoA(4-) ⇌ crotonoyl-CoA(4-) + H2O in the cytosol. 3-hydroxyacyl-CoA dehydratase (3-hydroxybutanoyl-CoA) (EC 4.2.1.17), no gene assigned.
- ATP + CoA + tetradecanoate (n-C14:0) ⇌ AMP + Diphosphate + Tetradecanoyl-CoA (n-C14:0CoA) in the cytosol. fatty-acid--CoA ligase (tetradecanoate), encoded by 68766.4.peg.976.
- ATP + CoA + Hexadecanoate (n-C16:0) → AMP + Palmitoyl-CoA (n-C16:0CoA) + Diphosphate in the cytosol. C160 Fatty Acid Activation (EC 6.2.1.3), encoded by 68766.4.peg.976.
- ATP + CoA + Hexadecenoate (n-C16:1) ⇌ AMP + Hexadecenoyl-CoA (n-C16:1CoA) + Diphosphate in the cytosol. Fatty-Acid- Coenzyme A Ligase (Hexadecenoate), encoded by 68766.4.peg.976.
- ATP + CoA + octadecanoate (n-C18:0) → AMP + Diphosphate + Stearoyl-CoA (n-C18:0CoA) in the cytosol. C180 Fatty Acid Activation (EC 6.2.1.3), encoded by 68766.4.peg.976.
- ATP + CoA + octadecenoate (n-C18:1) → AMP + Octadecenoyl-CoA (n-C18:1CoA) + Diphosphate in the cytosol. C181 Fatty Acid Activation (EC 6.2.1.3), encoded by 68766.4.peg.976.
- ATP + CoA + Fatty acid (Anteiso-C15:0) ⇌ fa4coa,Anteiso-C15:0 CoA Anteisopentadecanoyl-CoA + AMP + Diphosphate in the cytosol. fatty-acid--CoA ligase (ANTEISO15) (EC 6.2.1.3), encoded by 68766.4.peg.976.
- ATP + CoA + Fatty acid (Anteiso-C17:0) ⇌ fa12coa,Anteiso-C17:0 CoA Anteisoheptadecanoyl-CoA + AMP + Diphosphate in the cytosol. fatty-acid--CoA ligase (ANTEISO17) (EC 6.2.1.3), encoded by 68766.4.peg.976.
- ATP + CoA + Fatty acid (Iso-C14:0) ⇌ AMP + fa1coa,Iso-C14:0 CoA Isotetradecanoyl-CoA + Diphosphate in the cytosol. fatty-acid--CoA ligase (ISO14) (EC 6.2.1.3), encoded by 68766.4.peg.976.
- ATP + CoA + Fatty acid (Iso-C15:0) ⇌ AMP + fa3coa,Iso-C15:0 CoA Isopentadecanoyl-CoA + Diphosphate in the cytosol. fatty-acid--CoA ligase (ISO15) (EC 6.2.1.3), encoded by 68766.4.peg.976.
- ATP + CoA + Fatty acid (iso-C16:0) ⇌ AMP + fa6coa,Iso-C16:0 CoA Isohexadecanoyl-CoA + Diphosphate in the cytosol. fatty-acid--CoA ligase (ISO16) (EC 6.2.1.3), encoded by 68766.4.peg.976.
- ATP + CoA + Fatty acid (Iso-C17:0) ⇌ AMP + fa11coa, Iso-C17:0 CoA Isoheptadecanoyl-CoA + Diphosphate in the cytosol. fatty-acid--CoA ligase (ISO17) (EC 6.2.1.3), encoded by 68766.4.peg.976.
- Acetoacetyl-CoA + H+ + NADH ⇌ (S)-3-hydroxybutanoyl-CoA(4-) + NAD+ in the cytosol. 3-hydroxyacyl-CoA dehydrogenase (acetoacetyl-CoA) (EC 1.1.1.35), encoded by 68766.4.peg.1123.
- 3-Oxohexanoyl-CoA + H+ + NADH ⇌ (S)-3-Hydroxyhexanoyl-CoA + NAD+ in the cytosol. 3-hydroxyacyl-CoA dehydrogenase (3-oxohexanoyl-CoA) (EC 1.1.1.35), encoded by 68766.4.peg.1123.
- 3-Oxooctanoyl-CoA + H+ + NADH ⇌ (S)-3-Hydroxyoctanoyl-CoA + NAD+ in the cytosol. 3-hydroxyacyl-CoA dehydrogenase (3-oxooctanoyl-CoA) (EC 1.1.1.35), encoded by 68766.4.peg.1123.
- 3-Oxodecanoyl-CoA + H+ + NADH ⇌ (S)-3-Hydroxydecanoyl-CoA + NAD+ in the cytosol. 3-hydroxyacyl-CoA dehydrogenase (3-oxodecanoyl-CoA) (EC 1.1.1.35), encoded by 68766.4.peg.1123.
- 3-Oxododecanoyl-CoA + H+ + NADH ⇌ (S)-3-Hydroxydodecanoyl-CoA + NAD+ in the cytosol. 3-hydroxyacyl-CoA dehydrogenase (3-oxododecanoyl-CoA) (EC 1.1.1.35), encoded by 68766.4.peg.1123.
- 3-Oxotetradecanoyl-CoA + H+ + NADH ⇌ (S)-3-Hydroxytetradecanoyl-CoA + NAD+ in the cytosol. 3-hydroxyacyl-CoA dehydrogenase (3-oxotetradecanoyl-CoA) (EC 1.1.1.35), encoded by 68766.4.peg.1123.
- 3-oxopalmitoyl-CoA(4-) + H+ + NADH ⇌ (S)-3-Hydroxyhexadecanoyl-CoA + NAD+ in the cytosol. 3-hydroxyacyl-CoA dehydrogenase (3-oxohexadecanoyl-CoA) (EC 1.1.1.35), encoded by 68766.4.peg.1123.
- (2S,3S)-3-hydroxy-2-methylbutanoyl-CoA(4-) + NAD+ ⇌ 2-methylacetoacetyl-CoA(4-) + H+ + NADH in the cytosol. 3-hydroxyacyl-CoA dehydrogenase (2-Methylacetoacetyl-CoA) (EC 1.1.1.35), encoded by 68766.4.peg.1123.
- (3S)-3-Hydroxyadipyl-CoA + NAD+ → H+ + NADH + 3-Oxoadipyl-CoA in the cytosol. 3-hydroxyadipyl-CoA dehydrogenase (NADH) (EC 1.1.1.35), encoded by 68766.4.peg.1123.
- Acetyl-ACP + H+ + Malonyl-[acyl-carrier protein] → acyl carrier protein + Acetoacetyl-ACP + CO2 in the cytosol. beta-ketoacyl-ACP synthase (EC 2.3.1.41), encoded by 68766.4.peg.415 and 68766.4.peg.418.
- Acetoacetyl-ACP + H+ + NADPH ⇌ (3R)-3-Hydroxyacyl-[acyl-carrier protein] + NADP+ in the cytosol. 3-oxoacyl-[acyl-carrier-protein] reductase (n-C4:0) (EC 1.1.1.100), encoded by 68766.4.peg.1004 or 68766.4.peg.487 or 68766.4.peg.684.
- (3R)-3-Hydroxyacyl-[acyl-carrier protein] → But-2-enoyl-[acyl-carrier protein] + H2O in the cytosol. 3-hydroxyacyl-[acyl-carrier-protein] dehydratase (n-C4:0) (EC 4.2.1.59), encoded by 68766.4.peg.762.
- But-2-enoyl-[acyl-carrier protein] + H+ + NADH → Butyryl-ACP (n-C4:0ACP) + NAD+ in the cytosol. enoyl-[acyl-carrier-protein] reductase (NADH) (n-C4:0) (EC 1.3.1.9), no gene assigned.
- Butyryl-ACP (n-C4:0ACP) + H+ + Malonyl-[acyl-carrier protein] → 3-Oxohexanoyl-[acyl-carrier protein] + acyl carrier protein + CO2 in the cytosol. 3-oxoacyl-[acyl-carrier-protein] synthase (n-C6:0) (EC 2.3.1.41), encoded by 68766.4.peg.415 and 68766.4.peg.418.
- 3-Oxohexanoyl-[acyl-carrier protein] + H+ + NADPH ⇌ (R)-3-Hydroxyhexanoyl-[acyl-carrier protein] + NADP+ in the cytosol. 3-oxoacyl-[acyl-carrier-protein] reductase (n-C6:0) (EC 1.1.1.100), encoded by 68766.4.peg.1004 or 68766.4.peg.487 or 68766.4.peg.684.
- (R)-3-Hydroxyhexanoyl-[acyl-carrier protein] → H2O + trans-Hex-2-enoyl-[acyl-carrier protein] in the cytosol. 3-hydroxyacyl-[acyl-carrier-protein] dehydratase (n-C6:0) (EC 4.2.1.59), encoded by 68766.4.peg.762.
- H+ + NADH + trans-Hex-2-enoyl-[acyl-carrier protein] → Hexanoyl-ACP (n-C6:0ACP) + NAD+ in the cytosol. enoyl-[acyl-carrier-protein] reductase (NADH) (n-C6:0) (EC 1.3.1.9), no gene assigned.
- H+ + Hexanoyl-ACP (n-C6:0ACP) + Malonyl-[acyl-carrier protein] → 3-Oxooctanoyl-[acyl-carrier protein] + acyl carrier protein + CO2 in the cytosol. 3-oxoacyl-[acyl-carrier-protein] synthase (n-C8:0) (EC 2.3.1.41), encoded by 68766.4.peg.415 and 68766.4.peg.418.
- 3-Oxooctanoyl-[acyl-carrier protein] + H+ + NADPH ⇌ (R)-3-Hydroxyoctanoyl-[acyl-carrier protein] + NADP+ in the cytosol. 3-oxoacyl-[acyl-carrier-protein] reductase (n-C8:0) (EC 1.1.1.100), encoded by 68766.4.peg.1004 or 68766.4.peg.487 or 68766.4.peg.684.
- (R)-3-Hydroxyoctanoyl-[acyl-carrier protein] → H2O + trans-Oct-2-enoyl-[acyl-carrier protein] in the cytosol. 3-hydroxyacyl-[acyl-carrier-protein] dehydratase (n-C8:0) (EC 4.2.1.59), encoded by 68766.4.peg.762.
- H+ + NADH + trans-Oct-2-enoyl-[acyl-carrier protein] → NAD+ + Octanoyl-ACP (n-C8:0ACP) in the cytosol. enoyl-[acyl-carrier-protein] reductase (NADH) (n-C8:0) (EC 1.3.1.9), no gene assigned.
- H+ + Malonyl-[acyl-carrier protein] + Octanoyl-ACP (n-C8:0ACP) → 3-Oxodecanoyl-[acyl-carrier protein] + acyl carrier protein + CO2 in the cytosol. 3-oxoacyl-[acyl-carrier-protein] synthase (n-C10:0) (EC 2.3.1.41), encoded by 68766.4.peg.415 and 68766.4.peg.418.
- 3-Oxodecanoyl-[acyl-carrier protein] + H+ + NADPH ⇌ (R)-3-Hydroxydecanoyl-[acyl-carrier protein] + NADP+ in the cytosol. 3-oxoacyl-[acyl-carrier-protein] reductase (n-C10:0) (EC 1.1.1.100), encoded by 68766.4.peg.1004 or 68766.4.peg.487 or 68766.4.peg.684.
- (R)-3-Hydroxydecanoyl-[acyl-carrier protein] → H2O + trans-Dec-2-enoyl-[acyl-carrier protein] in the cytosol. 3-hydroxyacyl-[acyl-carrier-protein] dehydratase (n-C10:0) (EC 4.2.1.59), encoded by 68766.4.peg.762.
- H+ + NADH + trans-Dec-2-enoyl-[acyl-carrier protein] → Decanoyl-ACP (n-C10:0ACP) + NAD+ in the cytosol. enoyl-[acyl-carrier-protein] reductase (NADH) (n-C10:0) (EC 1.3.1.9), no gene assigned.
- Decanoyl-ACP (n-C10:0ACP) + H+ + Malonyl-[acyl-carrier protein] → 3-Oxododecanoyl-[acyl-carrier protein] + acyl carrier protein + CO2 in the cytosol. 3-oxoacyl-[acyl-carrier-protein] synthase (n-C12:0) (EC 2.3.1.41), encoded by 68766.4.peg.415 and 68766.4.peg.418.
- 3-Oxododecanoyl-[acyl-carrier protein] + H+ + NADPH ⇌ (R)-3-Hydroxydodecanoyl-[acyl-carrier protein] + NADP+ in the cytosol. 3-oxoacyl-[acyl-carrier-protein] reductase (n-C12:0) (EC 1.1.1.100), encoded by 68766.4.peg.1004 or 68766.4.peg.487 or 68766.4.peg.684.
- (R)-3-Hydroxydodecanoyl-[acyl-carrier protein] → H2O + trans-Dodec-2-enoyl-[acyl-carrier protein] in the cytosol. 3-hydroxyacyl-[acyl-carrier-protein] dehydratase (n-C12:0) (EC 4.2.1.59), encoded by 68766.4.peg.762.
- H+ + NADH + trans-Dodec-2-enoyl-[acyl-carrier protein] → Dodecanoyl-ACP (n-C12:0ACP) + NAD+ in the cytosol. enoyl-[acyl-carrier-protein] reductase (NADH) (n-C12:0) (EC 1.3.1.9), no gene assigned.
- Dodecanoyl-ACP (n-C12:0ACP) + H+ + Malonyl-[acyl-carrier protein] → 3-Oxotetradecanoyl-[acyl-carrier protein] + acyl carrier protein + CO2 in the cytosol. 3-oxoacyl-[acyl-carrier-protein] synthase (n-C14:0) (EC 2.3.1.41), encoded by 68766.4.peg.415 and 68766.4.peg.418.
- 3-Oxotetradecanoyl-[acyl-carrier protein] + H+ + NADPH ⇌ (R)-3-Hydroxytetradecanoyl-[acyl-carrier protein] + NADP+ in the cytosol. 3-oxoacyl-[acyl-carrier-protein] reductase (n-C14:0) (EC 1.1.1.100), encoded by 68766.4.peg.1004 or 68766.4.peg.487 or 68766.4.peg.684.
- (R)-3-Hydroxytetradecanoyl-[acyl-carrier protein] → H2O + trans-Tetradec-2-enoyl-[acyl-carrier protein] in the cytosol. 3-hydroxyacyl-[acyl-carrier-protein] dehydratase (n-C14:0) (EC 4.2.1.59), encoded by 68766.4.peg.762.
- H+ + NADH + trans-Tetradec-2-enoyl-[acyl-carrier protein] → Myristoyl-ACP (n-C14:0ACP) + NAD+ in the cytosol. enoyl-[acyl-carrier-protein] reductase (NADH) (n-C14:0) (EC 1.3.1.9), no gene assigned.
- H+ + Malonyl-[acyl-carrier protein] + Myristoyl-ACP (n-C14:0ACP) → 3-Oxohexadecanoyl-[acyl-carrier protein] + acyl carrier protein + CO2 in the cytosol. 3-oxoacyl-[acyl-carrier-protein] synthase (n-C16:0) (EC 2.3.1.41), encoded by 68766.4.peg.415 and 68766.4.peg.418.
- 3-Oxohexadecanoyl-[acyl-carrier protein] + H+ + NADPH ⇌ R-3-hydroxypalmitoyl-[acyl-carrier protein] + NADP+ in the cytosol. 3-oxoacyl-[acyl-carrier-protein] reductase (n-C16:0) (EC 1.1.1.100), encoded by 68766.4.peg.1004 or 68766.4.peg.487 or 68766.4.peg.684.
- R-3-hydroxypalmitoyl-[acyl-carrier protein] → H2O + trans-Hexadec-2-enoyl-[acyl-carrier protein] in the cytosol. 3-hydroxyacyl-[acyl-carrier-protein] dehydratase (n-C16:0) (EC 4.2.1.59), encoded by 68766.4.peg.762.
- H+ + NADH + trans-Hexadec-2-enoyl-[acyl-carrier protein] → NAD+ + Palmitoyl-ACP (n-C16:0ACP) in the cytosol. enoyl-[acyl-carrier-protein] reductase (NADH) (n-C16:0) (EC 1.3.1.9), no gene assigned.
- H+ + Malonyl-[acyl-carrier protein] + Palmitoyl-ACP (n-C16:0ACP) → 3-Oxooctadecanoyl-[acyl-carrier protein] + acyl carrier protein + CO2 in the cytosol. 3-oxoacyl-[acyl-carrier-protein] synthase (n-C18:0) (EC 2.3.1.41), encoded by 68766.4.peg.415 and 68766.4.peg.418.
- 3-Oxooctadecanoyl-[acyl-carrier protein] + H+ + NADPH ⇌ (R)-3-Hydroxyoctadecanoyl-[acyl-carrier protein] + NADP+ in the cytosol. 3-oxoacyl-[acyl-carrier-protein] reductase (n-C18:0) (EC 1.1.1.100), encoded by 68766.4.peg.1004 or 68766.4.peg.487 or 68766.4.peg.684.
- (R)-3-Hydroxyoctadecanoyl-[acyl-carrier protein] → H2O + trans-octadec-2-enoyl-[acyl-carrier protein] in the cytosol. 3-hydroxyacyl-[acyl-carrier-protein] dehydratase (n-C18:0) (EC 4.2.1.59), encoded by 68766.4.peg.762.
- H+ + NADH + trans-octadec-2-enoyl-[acyl-carrier protein] → NAD+ + Octadecanoyl-ACP (n-C18:0ACP) in the cytosol. enoyl-[acyl-carrier-protein] reductase (NADH) (n-C18:0) (EC 1.3.1.9), no gene assigned.